One subsystem of EMBL GEMs Rhodanobacter fulvus Jip2, a genome-scale metabolic model of Rhodanobacter fulvus Jip2: 3 reactions and 3 genes.
The model file names no subsystems; reactions are grouped by the subsystem or pathway that their identifiers have in BiGG, VMH, KEGG or MetaCyc, so a group may be only a fragment of its pathway.

1. Glycolate oxidase, EC 1.1.3.15
   Glycolate + O2 => Glyoxylate + Hydrogen peroxide  (cytosol)
   Genes: WP_007080255.1 or WP_007080928.1

2. Glyoxylate oxidase
   Glyoxylate + H2O + Nicotinamide adenine dinucleotide => 2 H+ + Nicotinamide adenine dinucleotide - reduced + Oxalate  (cytosol)
   Genes: WP_007080791.1

3. Serine-glyoxilate aminotransferase, EC 2.6.1.45
   Glyoxylate + L-Serine <=> Glycine + Hydroxypyruvate  (cytosol)

Subsystem: Glyoxylate and dicarboxylate metabolism